Pathway: Aminoacyl-tRNA biosynthesis - Arachnia rubra
KEGG pathway arub00970
Organism: Arachnia rubra (Prokaryotes > Bacteria > Actinomycetota > Arachnia)
Genes are placed on KEGG's reference pathway by orthology. The organism may not use every step.
Class: Genetic Information Processing > Translation

## Reactions
  L-Tyrosine => L-Tyrosyl-tRNA(Tyr). ATP + L-Tyrosine + tRNA(Tyr) <=> AMP + Diphosphate + L-Tyrosyl-tRNA(Tyr) (R02918, EC 6.1.1.1). Catalysed by tyrosyl-tRNA synthetase: J5A65_05730.
  L-Alanine => L-Alanyl-tRNA. ATP + L-Alanine + tRNA(Ala) <=> AMP + Diphosphate + L-Alanyl-tRNA (R03038, EC 6.1.1.7). Catalysed by alanyl-tRNA synthetase: alaS (J5A65_07290).
  L-Arginine => L-Arginyl-tRNA(Arg). ATP + L-Arginine + tRNA(Arg) <=> AMP + Diphosphate + L-Arginyl-tRNA(Arg) (R03646, EC 6.1.1.19). Catalysed by arginyl-tRNA synthetase: argS (J5A65_12705).
  L-Asparaginyl-tRNA(Asn) => L-Aspartyl-tRNA(Asn). L-Asparaginyl-tRNA(Asn) + L-Glutamate + Orthophosphate + ADP <=> L-Aspartyl-tRNA(Asn) + L-Glutamine + ATP + H2O (R04212, EC 6.3.5.6). Catalysed by aspartyl-tRNA(Asn)/glutamyl-tRNA(Gln) amidotransferase subunit A: gatA (J5A65_07040); aspartyl-tRNA(Asn)/glutamyl-tRNA(Gln) amidotransferase subunit B: gatB (J5A65_07045); aspartyl-tRNA(Asn)/glutamyl-tRNA(Gln) amidotransferase subunit C: gatC (J5A65_07035).
  L-Cysteine => L-Cysteinyl-tRNA(Cys). ATP + L-Cysteine + tRNA(Cys) <=> AMP + Diphosphate + L-Cysteinyl-tRNA(Cys) (R03650, EC 6.1.1.16). Catalysed by cysteinyl-tRNA synthetase: cysS (J5A65_11485).
  L-Glutamine => Glutaminyl-tRNA. ATP + L-Glutamine + tRNA(Gln) <=> AMP + Diphosphate + Glutaminyl-tRNA (R03652, EC 6.1.1.18). Catalysed by glutaminyl-tRNA synthetase: J5A65_04435.
  Glutaminyl-tRNA => L-Glutamyl-tRNA(Gln). Glutaminyl-tRNA + L-Glutamate + Orthophosphate + ADP <=> L-Glutamyl-tRNA(Gln) + L-Glutamine + ATP + H2O (R03905, EC 6.3.5.7). Catalysed by aspartyl-tRNA(Asn)/glutamyl-tRNA(Gln) amidotransferase subunit A: gatA; aspartyl-tRNA(Asn)/glutamyl-tRNA(Gln) amidotransferase subunit B: gatB; aspartyl-tRNA(Asn)/glutamyl-tRNA(Gln) amidotransferase subunit C: gatC.
  Glycine => Glycyl-tRNA(Gly). ATP + Glycine + tRNA(Gly) <=> AMP + Diphosphate + Glycyl-tRNA(Gly) (R03654, EC 6.1.1.14). Catalysed by glycyl-tRNA synthetase: J5A65_08105.
  L-Histidine => L-Histidyl-tRNA(His). ATP + L-Histidine + tRNA(His) <=> AMP + Diphosphate + L-Histidyl-tRNA(His) (R03655, EC 6.1.1.21). Catalysed by histidyl-tRNA synthetase: J5A65_07240.
  L-Isoleucine => L-Isoleucyl-tRNA(Ile). ATP + L-Isoleucine + tRNA(Ile) <=> AMP + Diphosphate + L-Isoleucyl-tRNA(Ile) (R03656, EC 6.1.1.5). Catalysed by isoleucyl-tRNA synthetase: J5A65_13295.
  L-Leucine => L-Leucyl-tRNA. ATP + L-Leucine + tRNA(Leu) <=> AMP + Diphosphate + L-Leucyl-tRNA (R03657, EC 6.1.1.4). Catalysed by leucyl-tRNA synthetase: J5A65_05685.
  L-Lysine => L-Lysyl-tRNA. ATP + L-Lysine + tRNA(Lys) <=> AMP + Diphosphate + L-Lysyl-tRNA (R03658, EC 6.1.1.6). Catalysed by lysyl-tRNA synthetase, class II: lysS (J5A65_12835).
  L-Methionine => L-Methionyl-tRNA. ATP + L-Methionine + tRNA(Met) <=> AMP + Diphosphate + L-Methionyl-tRNA (R03659, EC 6.1.1.10). Catalysed by methionyl-tRNA synthetase: J5A65_09590.
  L-Methionyl-tRNA + 10-Formyltetrahydrofolate <=> Tetrahydrofolate + N-Formylmethionyl-tRNA (R03940, EC 2.1.2.9). Catalysed by methionyl-tRNA formyltransferase: fmt (J5A65_07380).
  L-Phenylalanine => L-Phenylalanyl-tRNA(Phe). ATP + L-Phenylalanine + tRNA(Phe) <=> AMP + Diphosphate + L-Phenylalanyl-tRNA(Phe) (R03660, EC 6.1.1.20). Catalysed by phenylalanyl-tRNA synthetase alpha chain: pheS (J5A65_05665); phenylalanyl-tRNA synthetase beta chain: J5A65_05670.
  L-Proline => L-Prolyl-tRNA(Pro). ATP + L-Proline + tRNA(Pro) <=> AMP + Diphosphate + L-Prolyl-tRNA(Pro) (R03661, EC 6.1.1.15). Catalysed by prolyl-tRNA synthetase: J5A65_09070.
  L-Serine => L-Seryl-tRNA(Ser). ATP + L-Serine + tRNA(Ser) <=> AMP + Diphosphate + L-Seryl-tRNA(Ser) (R03662, EC 6.1.1.11). Catalysed by seryl-tRNA synthetase: serS (J5A65_02260), J5A65_05010.
  L-Threonine => L-Threonyl-tRNA(Thr). ATP + L-Threonine + tRNA(Thr) <=> AMP + Diphosphate + L-Threonyl-tRNA(Thr) (R03663, EC 6.1.1.3). Catalysed by threonyl-tRNA synthetase: J5A65_07655.
  L-Tryptophan => L-Tryptophanyl-tRNA(Trp). ATP + L-Tryptophan + tRNA(Trp) <=> AMP + Diphosphate + L-Tryptophanyl-tRNA(Trp) (R03664, EC 6.1.1.2). Catalysed by tryptophanyl-tRNA synthetase: trpS (J5A65_07855).
  L-Valine => L-Valyl-tRNA(Val). ATP + L-Valine + tRNA(Val) <=> AMP + Diphosphate + L-Valyl-tRNA(Val) (R03665, EC 6.1.1.9). Catalysed by valyl-tRNA synthetase: valS (J5A65_06465).
  L-Aspartate => L-Aspartyl-tRNA(Asp). tRNA(Asp) + L-Aspartate + ATP <=> L-Aspartyl-tRNA(Asp) + Diphosphate + AMP (R05577, EC 6.1.1.12). Catalysed by aspartyl-tRNA synthetase: aspS (J5A65_07260).
  L-Glutamate => L-Glutamyl-tRNA(Glu). tRNA(Glu) + L-Glutamate + ATP <=> L-Glutamyl-tRNA(Glu) + Diphosphate + AMP (R05578, EC 6.1.1.17). Catalysed by glutamyl-tRNA synthetase: J5A65_04445, gluQ (J5A65_05840).
  L-Serine => L-Seryl-tRNA(Sec). ATP + L-Serine + tRNA(Sec) <=> AMP + Diphosphate + L-Seryl-tRNA(Sec) (R08218, EC 6.1.1.11). Catalysed by seryl-tRNA synthetase: serS, J5A65_05010.

## Other genes on the map
  J5A65_12335: tRNA-Ala [K14218]
  J5A65_06540: tRNA-Ala [K14218]
  J5A65_06630: tRNA-Ala [K14218]
  J5A65_00765: tRNA-Ala [K14218]
  J5A65_08435: tRNA-Arg [K14219]
  J5A65_14020: tRNA-Arg [K14219]
  J5A65_11045: tRNA-Arg [K14219]
  J5A65_09995: tRNA-Arg [K14219]
  J5A65_08145: tRNA-Asn [K14220]
  J5A65_03330: tRNA-Asp [K14221]
  J5A65_07670: tRNA-Cys [K14222]
  J5A65_08675: tRNA-Gln [K14223]
  J5A65_12060: tRNA-Gln [K14223]
  J5A65_08670: tRNA-Glu [K14224]
  J5A65_03325: tRNA-Glu [K14224]
  J5A65_07675: tRNA-Gly [K14225]
  J5A65_06420: tRNA-Gly [K14225]
  J5A65_12680: tRNA-Gly [K14225]
  J5A65_10010: tRNA-His [K14226]
  J5A65_00030: tRNA-Ile [K14227]
  J5A65_13025: tRNA-Leu [K14228]
  J5A65_05565: tRNA-Leu [K14228]
  J5A65_11915: tRNA-Leu [K14228]
  J5A65_10090: tRNA-Leu [K14228]
  J5A65_06150: tRNA-Leu [K14228]
  J5A65_10040: tRNA-Lys [K14229]
  J5A65_10045: tRNA-Lys [K14229]
  J5A65_10705: tRNA-Lys [K14229]
  J5A65_08525: tRNA-Met [K14230]
  J5A65_04300: tRNA-Met [K14230]
  J5A65_08125: tRNA-Ile [K14230]
  J5A65_03335: tRNA-Phe [K14231]
  J5A65_14820: tRNA-Pro [K14232]
  J5A65_07470: tRNA-Pro [K14232]
  J5A65_06410: tRNA-Pro [K14232]
  J5A65_03655: tRNA-Ser [K14233]
  J5A65_13660: tRNA-Ser [K14233]
  J5A65_14035: tRNA-Ser [K14233]
  J5A65_14045: tRNA-Ser [K14233]
  J5A65_03170: tRNA-Thr [K14234]
  J5A65_04295: tRNA-Thr [K14234]
  J5A65_11240: tRNA-Thr [K14234]
  J5A65_04325: tRNA-Trp [K14235]
  J5A65_04125: tRNA-Tyr [K14236]
  J5A65_07665: tRNA-Val [K14237]
  J5A65_07990: tRNA-Val [K14237]
  J5A65_07685: tRNA-Val [K14237]
